Valine, leucine and isoleucine degradation in Photobacterium phosphoreum
Subsystem of Photobacterium_phosphoreum_S49_bc44_testmultiplegenomes (TheMEMOLab/SalmonMicrobialGenomeAtlas_SMGA), a genome-scale metabolic model of Photobacterium phosphoreum. It holds 8 reactions and 9 genes.
The model file names no subsystems; reactions are grouped by the subsystem or pathway that their identifiers have in BiGG, VMH, KEGG or MetaCyc, so a group may be only a fragment of its pathway.

- Acetyl-CoA + Propanoyl-CoA ⇌ CoA + 2-Methyl-3-acetoacetyl-CoA in the cytosol. acetyl CoA propanoyl CoA 2 C acetyltransferase (EC 2.3.1.16, 2.3.1.9), encoded by Photobacterium_phosphoreum_S49_bc44__testmultiplegenomes.RAST.CDS.1014 or Photobacterium_phosphoreum_S49_bc44__testmultiplegenomes.RAST.CDS.1015 or Photobacterium_phosphoreum_S49_bc44__testmultiplegenomes.RAST.CDS.3837 or Photobacterium_phosphoreum_S49_bc44__testmultiplegenomes.RAST.CDS.1933.
- NAD+ + (S)-3-Hydroxy-2-methylbutyryl-CoA ⇌ H+ + NADH + 2-Methyl-3-acetoacetyl-CoA in the cytosol. 2S 3S 3 hydroxy 2 methylbutanoyl CoA NAD plus oxidoreductase (EC 1.1.1.178, 1.1.1.35), encoded by Photobacterium_phosphoreum_S49_bc44__testmultiplegenomes.RAST.CDS.1934 or Photobacterium_phosphoreum_S49_bc44__testmultiplegenomes.RAST.CDS.1013 or Photobacterium_phosphoreum_S49_bc44__testmultiplegenomes.RAST.CDS.1012.
- 2-Oxoglutarate + L-Leucine ⇌ L-Glutamate + 4-Methyl-2-oxopentanoate in the cytosol. L Leucine 2 oxoglutarate aminotransferase (EC 2.6.1.42, 2.6.1.6, 2.6.1.67), encoded by Photobacterium_phosphoreum_S49_bc44__testmultiplegenomes.RAST.CDS.1873.
- 2-Oxoglutarate + L-Valine ⇌ L-Glutamate + 3-Methyl-2-oxobutanoate in the cytosol. L Valine 2 oxoglutarate aminotransferase (EC 2.6.1.42, 2.6.1.6), encoded by Photobacterium_phosphoreum_S49_bc44__testmultiplegenomes.RAST.CDS.1873.
- 2-Oxoglutarate + L-Isoleucine ⇌ L-Glutamate + (S)-3-Methyl-2-oxopentanoate in the cytosol. L Isoleucine 2 oxoglutarate aminotransferase (EC 2.6.1.42), encoded by Photobacterium_phosphoreum_S49_bc44__testmultiplegenomes.RAST.CDS.1873.
- (S)-3-Hydroxy-2-methylbutyryl-CoA ⇌ H2O + Trans-2-Methylbut-2-enoyl-CoA in the cytosol. 2S 3S 3 Hydroxy 2 methylbutanoyl CoA hydro liase (EC 4.2.1.17), encoded by Photobacterium_phosphoreum_S49_bc44__testmultiplegenomes.RAST.CDS.1012 or Photobacterium_phosphoreum_S49_bc44__testmultiplegenomes.RAST.CDS.1934 or Photobacterium_phosphoreum_S49_bc44__testmultiplegenomes.RAST.CDS.1013.
- H2O + 2-Methylprop-2-enoyl-CoA ⇌ (S)-3-Hydroxyisobutyryl-CoA in the cytosol. S 3 Hydroxyisobutyryl CoA hydro lyase (EC 4.2.1.17), encoded by Photobacterium_phosphoreum_S49_bc44__testmultiplegenomes.RAST.CDS.1012 or Photobacterium_phosphoreum_S49_bc44__testmultiplegenomes.RAST.CDS.1934 or Photobacterium_phosphoreum_S49_bc44__testmultiplegenomes.RAST.CDS.1013.
- H2O + (S)-3-Hydroxyisobutyryl-CoA → H+ + CoA + 3-Hydroxy-2-methylpropanoate in the cytosol. S 3 Hydroxyisobutyryl CoA hydrolase (EC 3.1.2.4), encoded by Photobacterium_phosphoreum_S49_bc44__testmultiplegenomes.RAST.CDS.4666.